Fluorobenzoate degradation - Cyanobium gracile
KEGG pathway cgc00364
Organism: Cyanobium gracile (Prokaryotes > Bacteria > Cyanobacteriota > Cyanobium)
The steps and any description are KEGG's general ones. This genome's genes are matched to them by orthology.
Class: Metabolism > Xenobiotics biodegradation and metabolism

Reactions:
* 5-Fluoromuconolactone => 2-Maleylacetate. 5-Fluoromuconolactone + H2O <=> 2-Maleylacetate + Hydrofluoric acid (R08120, EC 3.1.1.45). Catalysed by carboxymethylenebutenolidase: Cyagr_2007, Cyagr_2245.
* 4-Fluoromuconolactone => 2-Maleylacetate. 4-Fluoromuconolactone + H2O <=> 2-Maleylacetate + Hydrofluoric acid (R08121, EC 3.1.1.45). Catalysed by carboxymethylenebutenolidase: Cyagr_2007, Cyagr_2245.
